EMBL GEMs Spiribacter salinus M19 40: Glycine and Serine Metabolism
Organism: Spiribacter salinus M19 40
9 reactions and 9 genes.
The model file names no subsystems; reactions are grouped by the subsystem or pathway that their identifiers have in BiGG, VMH, KEGG or MetaCyc, so a group may be only a fragment of its pathway.

reaction | equation | compartment | EC | gene rule | PMID
D-serine dehydrogenase | NADP+ + D-Serine ⇌ 2-Aminomalonate semialdehyde + H+ + NADPH | cytosol | - | WP_016353096.1 | -
L-serine dehydrogenase | NADP+ + L-Serine ⇌ 2-Aminomalonate semialdehyde + H+ + NADPH | cytosol | 1.1.1.276 | WP_016353096.1 | -
Glycerate kinase | ATP + (R)-Glycerate → D-Glycerate 2-phosphate + ADP + H+ | cytosol | 2.7.1.31 | WP_051111897.1 | -
Phosphoglycerate dehydrogenase | 3-Phospho-D-glycerate + NAD+ → 3-Phosphohydroxypyruvate + H+ + NADH | cytosol | 1.1.1.95 | WP_016353073.1 | -
Phosphoserine transaminase | 3-Phosphohydroxypyruvate + L-Glutamate → 2-Oxoglutarate + O-Phospho-L-serine | cytosol | 2.6.1.52 | WP_016353072.1 | -
Phosphoserine phosphatase (L-serine) | H2O + O-Phospho-L-serine → Phosphate + L-Serine | cytosol | 3.1.3.3 | WP_016353669.1 or WP_041389880.1 or WP_081633234.1 | -
Glycine hydroxymethyltransferase, reversible | L-Serine + 5,6,7,8-Tetrahydrofolate ⇌ Glycine + H2O + 5,10-Methylenetetrahydrofolate | cytosol | 2.1.2.1 | WP_016352872.1 | -
Glycine C-acetyltransferase | Acetyl-CoA + Glycine ⇌ L-2-Amino-3-oxobutanoate + CoA | cytosol | 2.3.1.37 | - | -
L-serine deaminase | L-Serine → Ammonium + Pyruvate | cytosol | 4.3.1.19 | WP_016354018.1 | -